Organism: Lentzea albidocapillata. Proteins placed by automatic annotation (unreviewed entries).

Sub-pathway: (S)-allantoin from urate
Step 1 of 3: factor independent urate hydroxylase (EC 1.7.3.3). Genes: SAMN05660733_03477 (A0A1W2E0D2)
  urate + O2 + H2O = 5-hydroxyisourate + H2O2 [RHEA:21368]

Pathway: urate degradation (purine metabolism) in Lentzea albidocapillata.
